# Notch signaling pathway - Ovis aries (sheep)
KEGG pathway oas04330
Organism: Ovis aries (sheep) (Eukaryotes > Animals > Mammals > Artiodactyla)
Derived from the reference map by orthology, which does not show that the pathway is active here.
Class: Environmental Information Processing > Signal transduction

The Notch signaling pathway is an evolutionarily conserved, intercellular signaling mechanism essential for proper embryonic development in all metazoan organisms in the Animal kingdom. The Notch proteins (Notch1-Notch4 in vertebrates) are single-pass receptors that are activated by the Delta (or Delta-like) and Jagged/Serrate families of membrane-bound ligands. They are transported to the plasma membrane as cleaved, but otherwise intact polypeptides. Interaction with ligand leads to two additional proteolytic cleavages that liberate the Notch intracellular domain (NICD) from the plasma membrane. The NICD translocates to the nucleus, where it forms a complex with the DNA binding protein CSL, displacing a histone deacetylase (HDAc)-co-repressor (CoR) complex from CSL. Components of an activation complex, such as MAML1 and histone acetyltransferases (HATs), are recruited to the NICD-CSL complex, leading to the transcriptional activation of Notch target genes.

Interactions and regulation (reference wiring, genes placed by orthology):
- MFNG/RFNG/LFNG activates and inhibits NOTCH1 group (NOTCH1, NOTCH2, NOTCH3, NOTCH4).
- NOTCH1 group activates DTX1 group (DTX1, DTX4, DTX2, DTX3, DTX3L).
- NOTCH1 group is linked to RBPJ/101111217 [RBPSUH] via Notch intracellular domain.
- RBPJ/101111217 [RBPSUH] induces expression of HES1/HES5, PTCRA, HEY2/HEY1/HEYL and NRARP.
- RBPJ/101111217 [RBPSUH] binds SNW1.
- DLL3/DLL1/DLL4 activates NOTCH1 group.
- JAG1/JAG2 activates and inhibits NOTCH1 group.
- ADAM17 activates NOTCH1 group.
- NUMB/NUMBL inhibits NOTCH1 group.
- ITCH inhibits NOTCH1 group by ubiquitination.
- The complex of APH1A/APH1B + PSEN1/PSEN2 + PSENEN + NCSTN activates NOTCH1 group.
- The complex of EP300 group (EP300, CREBBP, KAT2A, KAT2B) + MAML2/MAML3/MAML1 activates RBPJ/101111217 [RBPSUH].
- DVL1/DVL3/DVL2 inhibits NOTCH1 group.
- SPEN inhibits RBPJ/101111217 [RBPSUH].
- The complex of HDAC1/HDAC2 + CTBP1/CTBP2 inhibits RBPJ/101111217 [RBPSUH].
- HES1 inhibits RBPJ/101111217 [RBPSUH].
- The complex of HDAC1/HDAC2 + TLE3 group (TLE3, TLE4, TLE2, TLE6, TLE7, 101110740 [GRO]) inhibits RBPJ/101111217 [RBPSUH].
- The complex of HDAC1/HDAC2 + CIRSR/101121654 [CIR] + NCOR2 inhibits RBPJ/101111217 [RBPSUH].
- NRARP inhibits RBPJ/101111217 [RBPSUH].
- ATXN1L/ATXN1 inhibits RBPJ/101111217 [RBPSUH].

Genes:
- DVL1 (101104259): segment polarity protein dishevelled homolog DVL-1 isoform X2 [K02353]
- DVL3 (101107926): segment polarity protein dishevelled homolog DVL-3 isoform X2 [K02353]
- DVL2 (101117599): segment polarity protein dishevelled homolog DVL-2 isoform X2 [K02353]
- NOTCH1 (101115020): Notch 1 [K02599]
- CTBP1 (101104910): C-terminal-binding protein 1 isoform X1 [K04496; EC 1.1.1.428]
- CTBP2 (101115416): C-terminal-binding protein 2 isoform X1 [K04496; EC 1.1.1.428]
- TLE3 (101107283): transducin-like enhancer protein 3 isoform X3 [K04497]
- 101110740: transducin-like enhancer protein 1 isoform X1 [K04497]
- TLE4 (101111783): transducin-like enhancer protein 4 isoform X1 [K04497]
- TLE2 (101118525): transducin-like enhancer protein 2 isoform X4 [K04497]
- TLE6 (101119725): transducin-like enhancer protein 6 isoform X1 [K04497]
- TLE7 (105606385): transducin-like enhancer protein 7 isoform X2 [K04497]
- EP300 (101110136): histone acetyltransferase p300 isoform X1 [K04498; EC 2.3.1.48]
- CREBBP (101123600): CREB-binding protein [K04498; EC 2.3.1.48]
- PSEN1 (101102488): presenilin 1 [K04505; EC 3.4.23.-]
- PSEN2 (101113776): presenilin 2 [K04522; EC 3.4.23.-]
- ITCH (101118041): E3 ubiquitin-protein ligase Itchy homolog isoform X1 [K05632; EC 2.3.2.26]
- MFNG (101103554): beta-1,3-N-acetylglucosaminyltransferase manic fringe isoform X1 [K05948; EC 2.4.1.222]
- RFNG (101106785): beta-1,3-N-acetylglucosaminyltransferase radical fringe [K05948; EC 2.4.1.222]
- LFNG (101112372): beta-1,3-N-acetylglucosaminyltransferase lunatic fringe isoform X1 [K05948; EC 2.4.1.222]
- DLL3 (101116337): delta [K06051]
- DLL1 (101117853): delta [K06051]
- DLL4 (780478): delta [K06051]
- JAG1 (780486): protein jagged-1 [K06052]
- RBPJ (101107196): recombining binding protein suppressor of hairless [K06053]
- 101111217: recombining binding protein suppressor of hairless [K06053]
- HES1 (101106560): hairy and enhancer of split 1 [K06054]
- HES5 (101103410): hairy and enhancer of split 5 [K06055]
- PTCRA (101110628): pre T-cell antigen receptor alpha [K06056]
- NUMB (101102733): numb [K06057]
- NUMBL (101120009): numb [K06057]
- DTX1 (101109123): E3 ubiquitin-protein ligase DTX1 [K06058; EC 2.3.2.27]
- DTX4 (101110361): E3 ubiquitin-protein ligase DTX4 [K06058; EC 2.3.2.27]
- DTX2 (101116532): probable E3 ubiquitin-protein ligase DTX2 isoform X1 [K06058; EC 2.3.2.27]
- DTX3 (101118862): probable E3 ubiquitin-protein ligase DTX3 isoform X2 [K06058; EC 2.3.2.27]
- DTX3L (101119106): E3 ubiquitin-protein ligase DTX3L [K06058; EC 2.3.2.27]
- ADAM17 (101116815): disintegrin and metalloproteinase domain-containing protein 17 isoform X1 [K06059; EC 3.4.24.86]
- MAML2 (101102586): mastermind [K06061]
- MAML3 (101115315): mastermind [K06061]
- MAML1 (101119558): mastermind [K06061]
- KAT2A (101109985): histone acetyltransferase KAT2A isoform X1 [K06062; EC 2.3.1.48]
- KAT2B (101115756): histone acetyltransferase KAT2B isoform X1 [K06062; EC 2.3.1.48]
- SNW1 (101115879): SNW domain-containing protein 1 [K06063]
- NCOR2 (101121042): nuclear receptor co-repressor 2 [K06065]
- CIRSR (101105893): CBF1 interacting corepressor [K06066]
- 101121654: CBF1 interacting corepressor [K06066]
- HDAC1 (100820752): histone deacetylase 1 isoform X1 [K06067; EC 3.5.1.98]
- HDAC2 (101107708): histone deacetylase 2 [K06067; EC 3.5.1.98]
- PSENEN (101120856): presenilin enhancer 2 [K06170]
- NCSTN (101120457): nicastrin [K06171]
- APH1A (101103438): gamma-secretase subunit APH-1 [K06172]
- APH1B (101111553): gamma-secretase subunit APH-1 [K06172]
- HEY2 (100271925): hairy and enhancer of split related with YRPW motif [K09091]
- HEY1 (101111557): hairy and enhancer of split related with YRPW motif [K09091]
- HEYL (101119343): hairy and enhancer of split related with YRPW motif [K09091]
- NOTCH2 (101112098): Notch 2 [K20994]
- NOTCH3 (101123554): Notch 3 [K20995]
- NOTCH4 (101111324): Notch 4 [K20996]
- JAG2 (105605912): jagged-2 [K21635]
- ATXN1L (101103748): ataxin-1 [K23616]
- ATXN1 (101113284): ataxin-1 [K23616]
- SPEN (101108848): Msx2-interacting protein [K25100]
- NRARP (114114118): Notch-regulated ankyrin repeat-containing protein [K26480]
